Protein neddylation in Botrytis elliptica

Class: Protein modification. Proteins placed by automatic annotation (unreviewed entries).

Other members. Genes: BELL_0410g00020 (A0A4Z1JH10), BELL_0057g00190 (A0A4Z1JYJ5)
